L-cysteine biosynthesis in Kineococcus aurantiacus

Class: Amino-acid biosynthesis. Proteins placed by automatic annotation (unreviewed entries).

Sub-pathway: L-cysteine from L-homocysteine and L-serine
Step 1 of 2: cystathionine beta-synthase (EC 4.2.1.22). Genes: BJ968_003463 (A0A7Y9DNT3)
  L-homocysteine + L-serine = L,L-cystathionine + H2O [RHEA:10112]
